Organism: Brassica rapa
Source: PlantRegMap
Method: promoter motif matches that lie in conserved elements or pass the FunTFBS conservation filter

Targets with a functional binding site (FunTFBS) (163):
LOC103867431, LOC103865356, LOC103841428, LOC103836440, LOC103844653, LOC103856779, LOC103855123, LOC103846878, LOC103830254, LOC103855649, LOC103862240, LOC103836096, LOC103869415, LOC103843555, LOC103851795, LOC103838146, LOC103870946, LOC103844623, LOC103848941, LOC103865118, LOC103860854, LOC103837613, LOC103837510, MIR164A, LOC103855124,
LOC103836097, LOC103861927, LOC103867437, LOC103867158, LOC103863397, LOC103874953, LOC103828767, LOC103839543, LOC103828537, LOC103857756, LOC103846354, LOC103842858, LOC103839909, LOC103843020, LOC103868499, LOC103841891, LOC103861663, LOC103836740, LOC103874914, LOC103831866, LOC103865464, LOC103868498, LOC103855430, LOC103874522, LOC103850776,
LOC103872710, LOC103856099, LOC103855154, LOC103855477, LOC103852546, LOC103866931, LOC103861341, LOC103866930, LOC103849483, LOC103849619, LOC103835378, LOC103869054, LOC103847465, LOC103838149, LOC103828157, LOC103870973, LOC103847191, LOC103856895, LOC103852195, LOC103835857, LOC103827665, LOC103870976, LOC103827642, LOC103838138, LOC103837891,
LOC103860435, LOC103838232, LOC103841916, LOC103862391, LOC103869096, LOC103858617, LOC103830010, LOC103864921, LOC103872412, LOC103855988, LOC103869615, LOC103869579, LOC103835722, LOC103853516, LOC103838951, LOC103860555, LOC103856487, LOC103829050, LOC103862753, LOC103832179, LOC103860885, LOC103869461, LOC103249159, LOC103869872, LOC103857572,
LOC103863119, LOC103845137, LOC103847360, LOC103871871, LOC103865512, LOC103850117, LOC103840718, LOC103869849, LOC103850713, LOC103858699, LOC103867140, LOC103859880, LOC103872751, LOC103845857, LOC103842620, LOC103834999, LOC103857757, LOC103874728, LOC103872001, LOC103829360, LOC103850112, LOC103853205, LOC103839038, LOC103864160, LOC103853098,
LOC103859187, LOC103842383, LOC103863384, LOC103870716, LOC103844447, LOC103863779, LOC103870817, LOC103855151, LOC103857718, LOC103866619, LOC103832073, LOC103874824, LOC103829505, LOC103860553, LOC103846294, LOC103852564, LOC103844796, LOC103834555, LOC103837347, LOC103870190, LOC103855917, LOC103850640, LOC103857810, LOC103866462, LOC103874185,
LOC103843019, LOC103853794, LOC103858136, LOC103839361, LOC103846614, LOC103828263, LOC103846455, LOC103858135, LOC103855892, LOC103854574, LOC103874562, LOC103869630, LOC103856215

Targets with a motif in a conserved element (404):
LOC103841413, LOC103832432, LOC103857036, LOC103833547, LOC103836469, LOC103866047, LOC103843464, LOC103866679, LOC103870103, LOC103848571, TRNAR-ACG, LOC103867571, TRNAL-AAG, LOC103864977, LOC103841739, LOC103839445, LOC103835856, LOC103859641, LOC103840702, LOC103866775, LOC103849745, LOC103865096, LOC103850874, LOC103856089, LOC103840967,
LOC103830140, LOC103829229, LOC103841241, LOC103830697, LOC103846737, LOC103862986, LOC103834958, LOC103857877, LOC103870005, LOC103860923, LOC103839776, LOC103839362, LOC103829536, LOC103845780, LOC103833505, LOC103843642, TRNAY-GUA, LOC103852953, LOC103866850, LOC103874276, LOC103868025, TRNAD-GUC, LOC103836043, LOC103855431, LOC103858549,
LOC103833578, LOC103860041, LOC103837396, LOC103856078, LOC103853087, LOC103863822, LOC103830904, LOC103827782, LOC103846647, LOC103856091, LOC103850994, LOC103865722, LOC103835827, LOC103837684, LOC103860382, LOC103842237, LOC103859650, LOC103835386, LOC103834093, LOC103858905, LOC103869087, LOC103866506, LOC103866230, LOC103836797, LOC103865897,
LOC103858598, LOC103852762, LOC103873639, LOC103857934, LOC103845474, LOC103875352, LOC103872320, LOC103849034, LOC103831309, LOC103834053, LOC103830573, LOC103851505, LOC103863491, LOC103845776, LOC103855183, LOC103867933, LOC103870125, LOC103871688, LOC103831447, LOC103862496, LOC103859101, LOC103874275, LOC103862344, LOC103846697, LOC103868699,
LOC103855687, LOC103850484, LOC103863965, LOC103868066, LOC103828730, LOC103829982, LOC103837881, LOC103841161, LOC103867240, LOC103831592, LOC103851742, LOC103860664, LOC103858904, LOC103845247, LOC103850178, LOC103871090, LOC103856744, LOC103858684, LOC103840481, LOC103864261, LOC103832903, LOC103866153, LOC103839004, LOC103855495, LOC103851300,
LOC103858881, LOC103867038, LOC103837395, LOC103874759, LOC103865723, LOC103828105, LOC103855282, LOC103864974, LOC103862979, LOC103831059, LOC103856894, LOC103868194, LOC103832650, LOC103865805, LOC103864416, LOC103859586, LOC103858948, LOC103857740, LOC103848830, LOC103872122, TRNAV-GAC, LOC103829958, LOC103857913, LOC103856270, LOC103829758,
LOC103846813, LOC103841262, LOC103866527, LOC103855435, LOC103829768, LOC103847470, LOC103845461, LOC103838016, LOC103837118, LOC103850864, LOC103837798, LOC103846602, LOC103871170, LOC103859642, LOC103841127, LOC103831294, LOC103836133, LOC103845100, LOC103856956, LOC103842296, LOC103869637, LOC103865740, LOC103841319, LOC103847102, LOC103872294,
LOC103861212, LOC103865808, LOC103873522, LOC103870298, LOC103840142, LOC103856646, LOC103852120, LOC103873249, LOC103853143, LOC103865709, LOC103828025, LOC103844243, LOC103845393, LOC103834410, LOC103846591, LOC103855813, LOC103842082, LOC103864267, LOC103835300, LOC103846425, LOC103854925, LOC103831925, LOC103869578, LOC103842058, LOC103839237,
LOC103866271, LOC103869727, LOC103861098, LOC103873813, LOC103850167, LOC103867243, LOC103830601, LOC103872415, LOC103832304, LOC103848054, LOC103867318, LOC103869034, LOC103841232, LOC103843499, LOC103872856, LOC103855561, LOC103858581, LOC103873429, LOC103832160, LOC103848172, LOC103858746, LOC103841159, LOC103833437, LOC103838199, LOC103842923,
LOC103832095, LOC103855882, LOC103853072, LOC103839484, LOC103837634, LOC103859099, LOC103849298, LOC103866231, LOC103868806, LOC103837686, LOC103858884, LOC103848515, LOC103829139, LOC103861479, LOC103872901, LOC103874526, LOC103832166, LOC103829512, TRNAS-CGA, LOC103845908, LOC103833642, LOC103855880, LOC103832127, LOC103857742, LOC103860732,
LOC103834051, LOC103866451, LOC103830379, LOC103847913, LOC103851412, TRNAL-CAA, LOC103845024, LOC103867094, LOC103867904, LOC103858556, LOC103843491, LOC103834711, LOC103841706, LOC103874623, LOC103828079, LOC103870506, TRNAM-CAU, LOC103845248, LOC103843144, LOC103842371, LOC103863270, LOC103870633, LOC103874818, LOC103851900, LOC103875312,
LOC103837244, LOC103869460, LOC103863472, LOC103843424, LOC103830172, LOC103831330, LOC103834253, LOC103873010, LOC103859601, LOC103869720, LOC103863042, LOC103841065, LOC103835791, LOC103836421, LOC103866667, LOC103852866, LOC103828214, LOC103844223, LOC103847578, LOC103831799, LOC103835784, LOC103865869, TRNAL-UAG, LOC103845104, LOC103829124,
LOC103828800, LOC103841436, LOC103846498, LOC103841145, LOC103874973, TRNAK-UUU, LOC103856028, LOC103845364, LOC103857844, LOC103875098, LOC103836467, LOC103841305, LOC103869372, LOC103856168, LOC103843109, LOC103856079, LOC103827806, LOC103847576, LOC103842925, LOC103856740, LOC103865677, LOC103870724, LOC103873815, LOC103857200, LOC103846396,
LOC103854076, LOC103835022, LOC103870083, LOC103827835, LOC103870257, LOC103830886, LOC103858533, LOC103830362, LOC103839788, LOC103875021, LOC103865678, LOC103839071, LOC103840487, LOC103856861, LOC103837752, LOC103870624, LOC103837002, LOC103853633, LOC103827520, LOC103841794, LOC103830223, LOC103859105, LOC103854926, LOC103828727, LOC103843455,
LOC103868027, LOC103830033, LOC103871610, LOC103857518, LOC103848725, LOC103863746, LOC103872718, LOC103831868, LOC103829997, LOC103845632, LOC103853039, LOC103855997, LOC103842959, LOC103830749, LOC103865585, LOC103865269, LOC103867039, LOC103830987, LOC103842540, LOC103859653, LOC103852622, LOC103847405, LOC103838427, LOC103841686, LOC103871143,
LOC103850651, LOC103835673, LOC103847698, LOC103870010, LOC103873785, LOC103868192, LOC103829720, LOC103867540, LOC103837046, LOC103832097, LOC103831331, LOC103875274, LOC103831245, LOC103848641, LOC103869908, LOC103848166, TRNAH-GUG, LOC103828109, LOC103831631, LOC103863639, LOC103868363, LOC103832410, LOC103863228, LOC103869922, LOC103872077,
LOC103863870, TRNAP-UGG, LOC103848074, LOC103862298

Regulon: LOC103874079 targets
Product: transcription factor HBI1
